Protein biosynthesis > ribosome biogenesis > large ribosomal subunit (LSU) > LSU proteome > component RPL30
Zea mays, MapMan bin assignment (PLAZA 5.0)

Identifier: 17.1.2.1.31
Parent bin: Protein biosynthesis > ribosome biogenesis > large ribosomal subunit (LSU) > LSU proteome

Genes assigned to this bin (3):
- LOC100285769 (60S ribosomal protein L30-2)
- LOC100502201 (60S ribosomal protein L30-2)
- LOC541668 (60S ribosomal protein L30)
